# C.cajan_11763 targets

Organism: Cajanus cajan
Source: PlantRegMap
Method: promoter motif matches that lie in conserved elements or pass the FunTFBS conservation filter

Targets with a functional binding site (FunTFBS) (111):
C.cajan_00890, C.cajan_01352, C.cajan_01701, C.cajan_01739, C.cajan_02094, C.cajan_02480, C.cajan_03447, C.cajan_03476, C.cajan_03886, C.cajan_05058, C.cajan_05910, C.cajan_06014, C.cajan_06252, C.cajan_06543, C.cajan_06561, C.cajan_06606, C.cajan_07051, C.cajan_07620, C.cajan_08162, C.cajan_08170, C.cajan_08452, C.cajan_08897, C.cajan_09029, C.cajan_09160, C.cajan_09278,
C.cajan_09661, C.cajan_09843, C.cajan_09928, C.cajan_10077, C.cajan_10227, C.cajan_10365, C.cajan_10605, C.cajan_10782, C.cajan_11003, C.cajan_11227, C.cajan_12062, C.cajan_12467, C.cajan_12551, C.cajan_12560, C.cajan_12749, C.cajan_12767, C.cajan_12861, C.cajan_13359, C.cajan_13403, C.cajan_13826, C.cajan_14476, C.cajan_15542, C.cajan_15631, C.cajan_15682, C.cajan_16833,
C.cajan_17857, C.cajan_18290, C.cajan_18977, C.cajan_19468, C.cajan_19487, C.cajan_20397, C.cajan_20753, C.cajan_21175, C.cajan_21710, C.cajan_23502, C.cajan_23938, C.cajan_24358, C.cajan_24531, C.cajan_25298, C.cajan_25314, C.cajan_25699, C.cajan_26226, C.cajan_26411, C.cajan_27605, C.cajan_27606, C.cajan_27770, C.cajan_27829, C.cajan_28085, C.cajan_28392, C.cajan_28423,
C.cajan_28598, C.cajan_29117, C.cajan_29902, C.cajan_30174, C.cajan_31779, C.cajan_32536, C.cajan_32694, C.cajan_32869, C.cajan_34035, C.cajan_34097, C.cajan_34117, C.cajan_35489, C.cajan_35710, C.cajan_36104, C.cajan_36154, C.cajan_36155, C.cajan_37172, C.cajan_37180, C.cajan_37368, C.cajan_37872, C.cajan_37992, C.cajan_38043, C.cajan_39663, C.cajan_39689, C.cajan_40498,
C.cajan_40895, C.cajan_41047, C.cajan_41303, C.cajan_42057, C.cajan_43952, C.cajan_44384, C.cajan_44494, C.cajan_45002, C.cajan_46092, C.cajan_46956, C.cajan_47212

Targets with a motif in a conserved element (597):
C.cajan_00061, C.cajan_00062, C.cajan_00139, C.cajan_00278, C.cajan_00410, C.cajan_00444, C.cajan_00558, C.cajan_00646, C.cajan_00649, C.cajan_00694, C.cajan_00733, C.cajan_00782, C.cajan_00799, C.cajan_00817, C.cajan_00950, C.cajan_00960, C.cajan_00970, C.cajan_01327, C.cajan_01394, C.cajan_01463, C.cajan_01486, C.cajan_01541, C.cajan_01835, C.cajan_01873, C.cajan_01943,
C.cajan_02180, C.cajan_02336, C.cajan_02623, C.cajan_02699, C.cajan_02745, C.cajan_02867, C.cajan_02950, C.cajan_02951, C.cajan_02958, C.cajan_03068, C.cajan_03105, C.cajan_03113, C.cajan_03178, C.cajan_03274, C.cajan_03355, C.cajan_03379, C.cajan_03622, C.cajan_03644, C.cajan_03743, C.cajan_03762, C.cajan_03910, C.cajan_03912, C.cajan_03928, C.cajan_03948, C.cajan_03979,
C.cajan_04019, C.cajan_04021, C.cajan_04266, C.cajan_04281, C.cajan_04322, C.cajan_04346, C.cajan_04349, C.cajan_04419, C.cajan_04501, C.cajan_04594, C.cajan_04646, C.cajan_04682, C.cajan_04706, C.cajan_04737, C.cajan_04769, C.cajan_05069, C.cajan_05168, C.cajan_05237, C.cajan_05327, C.cajan_05330, C.cajan_05380, C.cajan_05447, C.cajan_05462, C.cajan_05562, C.cajan_05566,
C.cajan_05575, C.cajan_05624, C.cajan_05681, C.cajan_05719, C.cajan_05775, C.cajan_05794, C.cajan_05824, C.cajan_05847, C.cajan_05880, C.cajan_05894, C.cajan_05907, C.cajan_06047, C.cajan_06371, C.cajan_06464, C.cajan_06574, C.cajan_06576, C.cajan_06642, C.cajan_06656, C.cajan_06694, C.cajan_06711, C.cajan_06748, C.cajan_06937, C.cajan_06939, C.cajan_07011, C.cajan_07041,
C.cajan_07078, C.cajan_07124, C.cajan_07210, C.cajan_07225, C.cajan_07230, C.cajan_07314, C.cajan_07385, C.cajan_07419, C.cajan_07462, C.cajan_07529, C.cajan_07663, C.cajan_07738, C.cajan_07751, C.cajan_07824, C.cajan_07848, C.cajan_07879, C.cajan_07899, C.cajan_07922, C.cajan_07931, C.cajan_08044, C.cajan_08072, C.cajan_08078, C.cajan_08181, C.cajan_08203, C.cajan_08205,
C.cajan_08228, C.cajan_08353, C.cajan_08541, C.cajan_08576, C.cajan_08636, C.cajan_08638, C.cajan_08699, C.cajan_08707, C.cajan_08833, C.cajan_08837, C.cajan_08945, C.cajan_09035, C.cajan_09092, C.cajan_09138, C.cajan_09145, C.cajan_09147, C.cajan_09241, C.cajan_09379, C.cajan_09416, C.cajan_09502, C.cajan_09574, C.cajan_09605, C.cajan_09606, C.cajan_09648, C.cajan_09719,
C.cajan_09789, C.cajan_10207, C.cajan_10285, C.cajan_10370, C.cajan_10511, C.cajan_10538, C.cajan_10575, C.cajan_10709, C.cajan_10724, C.cajan_10759, C.cajan_10777, C.cajan_10879, C.cajan_10908, C.cajan_10909, C.cajan_10910, C.cajan_11026, C.cajan_11154, C.cajan_11270, C.cajan_11409, C.cajan_11502, C.cajan_11547, C.cajan_11569, C.cajan_11588, C.cajan_11605, C.cajan_11658,
C.cajan_11889, C.cajan_11918, C.cajan_11961, C.cajan_11985, C.cajan_12172, C.cajan_12324, C.cajan_12329, C.cajan_12350, C.cajan_12369, C.cajan_12433, C.cajan_12488, C.cajan_12536, C.cajan_12540, C.cajan_12598, C.cajan_12605, C.cajan_12606, C.cajan_12881, C.cajan_12911, C.cajan_13276, C.cajan_13314, C.cajan_13410, C.cajan_13433, C.cajan_13440, C.cajan_13508, C.cajan_13526,
C.cajan_13529, C.cajan_13831, C.cajan_13914, C.cajan_14233, C.cajan_14234, C.cajan_14257, C.cajan_14520, C.cajan_14668, C.cajan_14868, C.cajan_14898, C.cajan_14952, C.cajan_15091, C.cajan_15350, C.cajan_15436, C.cajan_15500, C.cajan_15536, C.cajan_15564, C.cajan_15566, C.cajan_15567, C.cajan_15843, C.cajan_15879, C.cajan_15946, C.cajan_15956, C.cajan_16084, C.cajan_16091,
C.cajan_16206, C.cajan_16383, C.cajan_16420, C.cajan_16506, C.cajan_16635, C.cajan_16706, C.cajan_16733, C.cajan_16998, C.cajan_17021, C.cajan_17068, C.cajan_17162, C.cajan_17204, C.cajan_17238, C.cajan_17426, C.cajan_17510, C.cajan_17814, C.cajan_17838, C.cajan_17927, C.cajan_17931, C.cajan_17939, C.cajan_18008, C.cajan_18247, C.cajan_18297, C.cajan_18309, C.cajan_18366,
C.cajan_18452, C.cajan_18527, C.cajan_18581, C.cajan_18631, C.cajan_18649, C.cajan_18746, C.cajan_18758, C.cajan_18886, C.cajan_18998, C.cajan_18999, C.cajan_19117, C.cajan_19278, C.cajan_19369, C.cajan_19388, C.cajan_19395, C.cajan_19462, C.cajan_19478, C.cajan_19490, C.cajan_19743, C.cajan_19797, C.cajan_19874, C.cajan_19989, C.cajan_20001, C.cajan_20071, C.cajan_20093,
C.cajan_20257, C.cajan_20288, C.cajan_20293, C.cajan_20300, C.cajan_20335, C.cajan_20398, C.cajan_20463, C.cajan_20578, C.cajan_20602, C.cajan_20776, C.cajan_20789, C.cajan_20847, C.cajan_20851, C.cajan_20858, C.cajan_20859, C.cajan_20941, C.cajan_20945, C.cajan_20966, C.cajan_20995, C.cajan_21071, C.cajan_21101, C.cajan_21168, C.cajan_21172, C.cajan_21230, C.cajan_21251,
C.cajan_21279, C.cajan_21323, C.cajan_21393, C.cajan_21434, C.cajan_21471, C.cajan_21525, C.cajan_21560, C.cajan_21594, C.cajan_21698, C.cajan_21724, C.cajan_21747, C.cajan_21767, C.cajan_21820, C.cajan_21922, C.cajan_21988, C.cajan_22148, C.cajan_22272, C.cajan_22410, C.cajan_22431, C.cajan_22449, C.cajan_22488, C.cajan_22502, C.cajan_22782, C.cajan_22789, C.cajan_22809,
C.cajan_22872, C.cajan_22888, C.cajan_22899, C.cajan_22948, C.cajan_22965, C.cajan_22993, C.cajan_23031, C.cajan_23144, C.cajan_23373, C.cajan_23447, C.cajan_23468, C.cajan_23500, C.cajan_23509, C.cajan_23587, C.cajan_23658, C.cajan_23776, C.cajan_23781, C.cajan_23811, C.cajan_23817, C.cajan_23940, C.cajan_24060, C.cajan_24067, C.cajan_24313, C.cajan_24407, C.cajan_24475,
C.cajan_24489, C.cajan_24526, C.cajan_24536, C.cajan_24540, C.cajan_24611, C.cajan_24652, C.cajan_24742, C.cajan_25127, C.cajan_25146, C.cajan_25281, C.cajan_25369, C.cajan_25408, C.cajan_25416, C.cajan_25445, C.cajan_25483, C.cajan_25509, C.cajan_25608, C.cajan_25622, C.cajan_25764, C.cajan_25827, C.cajan_25842, C.cajan_26015, C.cajan_26120, C.cajan_26217, C.cajan_26338,
C.cajan_26347, C.cajan_26665, C.cajan_26688, C.cajan_27034, C.cajan_27043, C.cajan_27074, C.cajan_27090, C.cajan_27171, C.cajan_27224, C.cajan_27251, C.cajan_27262, C.cajan_27573, C.cajan_27584, C.cajan_27600, C.cajan_27906, C.cajan_27942, C.cajan_27990, C.cajan_28177, C.cajan_28196, C.cajan_28318, C.cajan_28319, C.cajan_28342, C.cajan_28450, C.cajan_28474, C.cajan_28842,
C.cajan_28990, C.cajan_29010, C.cajan_29113, C.cajan_29175, C.cajan_29204, C.cajan_29238, C.cajan_29256, C.cajan_29363, C.cajan_29551, C.cajan_29560, C.cajan_29561, C.cajan_29754, C.cajan_29784, C.cajan_29793, C.cajan_29827, C.cajan_29851, C.cajan_29853, C.cajan_29864, C.cajan_29912, C.cajan_29948, C.cajan_29972, C.cajan_30071, C.cajan_30072, C.cajan_30078, C.cajan_30079,
C.cajan_30080, C.cajan_30140, C.cajan_30347, C.cajan_30418, C.cajan_30420, C.cajan_30715, C.cajan_30727, C.cajan_30746, C.cajan_30778, C.cajan_30849, C.cajan_30997, C.cajan_31046, C.cajan_31075, C.cajan_31113, C.cajan_31129, C.cajan_31234, C.cajan_31348, C.cajan_31379, C.cajan_31440, C.cajan_31712, C.cajan_31743, C.cajan_31809, C.cajan_31815, C.cajan_31879, C.cajan_31885,
C.cajan_31933, C.cajan_31990, C.cajan_32046, C.cajan_32055, C.cajan_32171, C.cajan_32206, C.cajan_32272, C.cajan_32590, C.cajan_32637, C.cajan_32745, C.cajan_32840, C.cajan_33051, C.cajan_33058, C.cajan_33127, C.cajan_33151, C.cajan_33170, C.cajan_33234, C.cajan_33540, C.cajan_33578, C.cajan_33582, C.cajan_33669, C.cajan_33729, C.cajan_33737, C.cajan_33933, C.cajan_33948,
C.cajan_34073, C.cajan_34102, C.cajan_34153, C.cajan_34195, C.cajan_34199, C.cajan_34208, C.cajan_34290, C.cajan_34400, C.cajan_34724, C.cajan_34725, C.cajan_34911, C.cajan_34926, C.cajan_35240, C.cajan_35312, C.cajan_35349, C.cajan_35363, C.cajan_35410, C.cajan_35411, C.cajan_35412, C.cajan_35621, C.cajan_35622, C.cajan_35648, C.cajan_35724, C.cajan_35740, C.cajan_35744,
C.cajan_35806, C.cajan_36041, C.cajan_36052, C.cajan_36123, C.cajan_36145, C.cajan_36319, C.cajan_36351, C.cajan_36375, C.cajan_36647, C.cajan_36710, C.cajan_36767, C.cajan_36831, C.cajan_36842, C.cajan_36843, C.cajan_37316, C.cajan_37348, C.cajan_37703, C.cajan_37716, C.cajan_37843, C.cajan_37971, C.cajan_38030, C.cajan_38079, C.cajan_38108, C.cajan_38344, C.cajan_38352,
C.cajan_38750, C.cajan_38901, C.cajan_38978, C.cajan_38998, C.cajan_39079, C.cajan_39150, C.cajan_39165, C.cajan_39194, C.cajan_39279, C.cajan_39447, C.cajan_39626, C.cajan_39635, C.cajan_39723, C.cajan_39758, C.cajan_39955, C.cajan_39984, C.cajan_40019, C.cajan_40026, C.cajan_40068, C.cajan_40299, C.cajan_40429, C.cajan_40753, C.cajan_40843, C.cajan_40909, C.cajan_40928,
C.cajan_41100, C.cajan_41172, C.cajan_41184, C.cajan_41188, C.cajan_41392, C.cajan_41418, C.cajan_41444, C.cajan_41497, C.cajan_41701, C.cajan_41841, C.cajan_41951, C.cajan_42135, C.cajan_42317, C.cajan_42382, C.cajan_42421, C.cajan_42546, C.cajan_42562, C.cajan_42713, C.cajan_42747, C.cajan_42763, C.cajan_42865, C.cajan_42866, C.cajan_42868, C.cajan_42869, C.cajan_42906,
C.cajan_42908, C.cajan_43096, C.cajan_43344, C.cajan_43410, C.cajan_43592, C.cajan_43991, C.cajan_44228, C.cajan_44325, C.cajan_44437, C.cajan_44460, C.cajan_45013, C.cajan_45119, C.cajan_45222, C.cajan_45277, C.cajan_45571, C.cajan_45642, C.cajan_45980, C.cajan_45987, C.cajan_46460, C.cajan_46630, C.cajan_46643, C.cajan_47168
